A KEGG organism pathway
Organism: Teleopsis dalmanni (Malaysian stalk-eyed fly) (Eukaryotes > Animals > Insects > Diptera)
Derived from the reference map by orthology, which does not show that the pathway is active here.

Genes
  Dhc64C (119666029): dynein heavy chain, cytoplasmic isoform X1 [K10413]
  btv (119687926): LOW QUALITY PROTEIN: cytoplasmic dynein 2 heavy chain 1 [K10414]
  119670645: cytoplasmic dynein 1 intermediate chain-like isoform X1 [K10415]
  119670657: cytoplasmic dynein 1 intermediate chain isoform X1 [K10415]
  Dlic (119670167): cytoplasmic dynein 1 light intermediate chain 1 [K10416]
  119662453: cytoplasmic dynein 2 light intermediate chain 1 [K10417]
  119670105: dynein light chain 1, cytoplasmic [K10418]
  119689613: dynein light chain 1, cytoplasmic-like [K10418]
  119662699: dynein light chain roadblock-type 2-like [K10419]
  119669078: dynein light chain roadblock-type 2-like [K10419]
  119674556: dynein light chain roadblock-type 2-like [K10419]
  robl (119682181): dynein light chain roadblock-type 2 [K10419]
  119684837: dynein light chain roadblock-type 2-like [K10419]
  119685217: dynein light chain roadblock-type 2-like [K10419]
  119689470: dynein light chain roadblock-type 2-like [K10419]
  Dlc90F (119683363): dynein light chain Tctex-type [K10420]
  119683525: dynein light chain Tctex-type-like [K10420]
  119684339: dynein light chain Tctex-type 1-like [K10420]
  Dhc36C (119662091): dynein heavy chain 7, axonemal [K10408]
  kl-2 (119662732): dynein heavy chain 2, axonemal [K10408]
  Dhc16F (119670828): dynein heavy chain 6, axonemal [K10408]
  Dhc62B (119672027): dynein heavy chain 12, axonemal [K10408]
  Dnah3 (119673353): dynein heavy chain 3, axonemal [K10408]
  119675603: dynein heavy chain 5, axonemal-like [K10408]
  119676739: dynein beta chain, ciliary-like [K10408]
  Dhc93AB (119677692): LOW QUALITY PROTEIN: dynein beta chain, ciliary [K10408]
  kl-3 (119681926): dynein heavy chain 8, axonemal [K10408]
  119684277: dynein beta chain, ciliary [K10408]
  Dhc98D (119685815): dynein heavy chain 10, axonemal [K10408]
  119674636: dynein intermediate chain 2, ciliary [K10409]
  119683636: dynein intermediate chain 1, axonemal-like [K10409]
  Dnai2 (119684181): dynein intermediate chain 3, ciliary [K11143]
  119670646: dynein intermediate chain 3, axonemal-like [K24722]
  119670660: dynein intermediate chain 3, axonemal-like [K24722]
  119674392: dynein intermediate chain 4, axonemal-like [K24723]
  119677482: dynein intermediate chain 4, axonemal [K24723]
  119682957: dynein intermediate chain 4, axonemal-like [K24723]
  Dnali1 (119680654): putative inner dynein arm light chain, axonemal [K10410]
  119667858: dynein light chain 1, axonemal-like [K10411]
  119667859: dynein light chain 1, axonemal-like [K10411]
  119674418: dynein light chain 1, axonemal-like [K10411]
  119674428: dynein light chain 1, axonemal-like isoform X1 [K10411]
  119676481: dynein light chain 1, axonemal-like [K10411]
  119686272: dynein light chain 1, axonemal-like [K10411]
  119689222: dynein light chain 1, axonemal-like [K10411]
  119689237: dynein light chain 1, axonemal-like [K10411]
  119690077: dynein light chain 1, axonemal [K10411]
  119680148: dynein light chain 4, axonemal [K10412]
  119684293: dynein light chain 4, axonemal-like [K10412]
  119684812: dynein light chain 4, axonemal-like [K10412]
  DCTN1-p150 (119667872): dynactin subunit 1 [K04648]
  119663735: dynactin subunit 2-like [K10424]
  119683563: dynactin subunit 2-like [K10424]
  119683586: dynactin subunit 2-like [K10424]
  119683794: uncharacterized protein LOC119683794 [K10425]
  119683795: uncharacterized protein LOC119683795 [K10425]
  119671462: dynactin subunit 4-like [K10426]
  119672450: dynactin subunit 4-like [K10426]
  DCTN5-p25 (119689064): dynactin subunit 5 [K10427]
  DCTN6-p27 (119689230): dynactin subunit 6 isoform X1 [K10428]
  Arp1 (119680749): actin-related protein 1 [K16575]
  Arp10 (119667926): actin-related protein 10 [K16576]
  cpa (119677582): F-actin-capping protein subunit alpha [K10364]
  cpb (119688107): F-actin-capping protein subunit beta isoform X1 [K10365]
  119685622: bicaudal D-related protein homolog [K16756]
  hook (119688124): protein hook isoform X1 [K16536]
  alphaTub67C (119670611): tubulin alpha-4 chain [K07374]
  119672019: tubulin alpha-8 chain-like [K07374]
  119672033: tubulin alpha-2/alpha-4 chain-like [K07374]
  119672034: tubulin alpha-3 chain-like [K07374]
  119673339: tubulin alpha-4A chain-like [K07374]
  119684094: tubulin alpha-1 chain [K07374]
  119684982: tubulin alpha-1 chain-like [K07374]
  119685001: tubulin alpha-1 chain-like [K07374]
  119666054: tubulin beta-2 chain-like [K07375]
  119667250: tubulin beta-1 chain-like [K07375]
  119670314: tubulin beta chain-like [K07375]
  119670335: tubulin beta-2 chain-like [K07375]
  119670402: tubulin beta-2 chain-like [K07375]
  119670412: tubulin beta chain-like [K07375]
  119672278: tubulin beta chain-like [K07375]
  119676206: tubulin beta chain-like [K07375]
  119677035: probable tubulin beta chain CG32396 [K07375]
  119677497: tubulin beta-2 chain-like [K07375]
  119677500: tubulin beta-2 chain-like [K07375]
  119677616: tubulin beta chain-like [K07375]
  119678058: tubulin beta-1 chain [K07375]
  betaTub65B (119680186): probable tubulin beta chain CG32396 [K07375]
  betaTub97EF (119680357): tubulin beta chain isoform X1 [K07375]
  betaTub60D (119683890): tubulin beta-3 chain isoform X1 [K07375]
  119684286: tubulin beta-1 chain [K07375]
  119685437: tubulin beta chain-like [K07375]
  119662610: tubulin gamma-1 chain-like [K10389]
  119681185: tubulin gamma-1 chain-like [K10389]
  gammaTub23C (119690158): tubulin gamma-1 chain [K10389]
  Khc (119683808): kinesin heavy chain [K10396; EC 5.6.1.3]
  119663824: kinesin light chain-like [K10407]
  119689480: kinesin light chain [K10407]
  119671048: kinesin-like protein KIF3A [K10394]
  119672157: kinesin-like protein KIF3A [K10394]
  Klp68D (119687564): kinesin-like protein Klp68D [K20196]
  119667073: kinesin-associated protein 3-like [K25388]
  119671405: kinesin-associated protein 3-like isoform X1 [K25388]
  119675207: kinesin-like protein KIF17 [K20198]
  119686205: kinesin-like protein KIF17 [K20198]
  unc-104 (119683585): kinesin-like protein unc-104 isoform X1 [K10392]
  119674211: uncharacterized protein LOC119674211 [K17914]
  119674223: myb-like protein K [K17914]
  119677836: kinesin-like protein KIF13B isoform X1 [K17914]
  119688484: kinesin-like protein KIF13A [K17915]
  Klp98A (119686408): kinesin-like protein Klp98A isoform X1 [K17916]
  119671623: chromosome-associated kinesin KIF4-like [K10395]
  119668389: kinesin-like protein Klp61F [K10398]
  119681258: kinesin-like protein Klp61F [K10398]
  119663648: kinesin-like protein subito [K10402]
  119663696: kinesin-like protein subito [K10402]
  119664142: kinesin-like protein subito [K10402]
  119664143: kinesin-like protein subito [K10402]
  119666727: kinesin-like protein subito [K10402]
  119674073: kinesin-like protein subito [K10402]
  119678196: kinesin-like protein subito [K10402]
  119681471: kinesin-like protein subito [K10402]
  119681675: kinesin-like protein subito [K10402]
  119681676: kinesin-like protein subito [K10402]
  119663496: kinesin-like protein KIF23 [K17387]
  pav (119668497): kinesin-like protein KIF23 [K17387]
  119672762: kinesin-like protein KIF23 [K17387]
  119666450: kinesin-like protein KIF18A isoform X1 [K10401]
  119667802: kinesin-like protein KIF18A isoform X1 [K10401]
  Kif19A (119682949): kinesin-like protein KIF19 [K26157]
  119687783: kinesin-like protein GA13060 isoform X1 [K10404]
  Klp10A (119667816): kinesin-like protein Klp10A isoform X1 [K10393]
  119682364: protein claret segregational-like [K10405; EC 5.6.1.4]
  119685829: protein claret segregational-like [K10405; EC 5.6.1.4]
  Myo31DF (119662220): unconventional myosin ID [K10356]
  Myo61F (119670215): unconventional myosin IC isoform X1 [K10356]
  Myo95E (119678525): unconventional myosin-Ib [K10356]
  ninaC (119687314): neither inactivation nor afterpotential protein C isoform X1 [K08834; EC 2.7.11.1]
  didum (119685940): unconventional myosin-Va isoform X1 [K10357]
  jar (119680308): myosin heavy chain 95F isoform X1 [K10358]
  ck (119662319): myosin-VIIa [K10359]
  119687729: myosin-VIIa isoform X1 [K10359]
  119669402: unconventional myosin-XV-like [K10361]
  119685641: uncharacterized protein LOC119685641 [K10361]
  Mhcl (119679464): unconventional myosin-XVIIIa isoform X1 [K10362]
  Mhc (119662728): myosin heavy chain, muscle isoform X1 [K17751]
  zip (119681252): myosin heavy chain, non-muscle isoform X1 [K10352]
  119679596: myosin-2 essential light chain isoform X1 [K12751]
  119682059: myosin-2 essential light chain isoform X1 [K12751]
  119675713: myosin regulatory light chain sqh [K12757]
  119675800: myosin regulatory light chain sqh [K12757]
  119662164: actin-5C-like [K05692]
  119670428: actin-5, muscle-specific [K05692]
  119670796: actin-5C [K05692]
  119678167: actin-87E [K05692]
  119683855: actin-57B [K05692]
  119685529: actin, indirect flight muscle [K05692]
  119685533: actin, indirect flight muscle [K05692]
  TpnT (119671941): troponin T, skeletal muscle isoform X1 [K12046]
  119675497: tropomyosin-2-like [K10374]
  Tm2 (119679177): tropomyosin-2 isoform X1 [K10374]
  119682479: tropomyosin-2-like [K10374]

This pathway is Motor proteins - Teleopsis dalmanni (Malaysian stalk-eyed fly).
KEGG pathway tda04814
Class: Cellular Processes > Cell motility
